NAD(+) biosynthesis in Acaromyces ingoldii

Class: Cofactor biosynthesis. Proteins placed by automatic annotation (unreviewed entries).

Sub-pathway: nicotinate D-ribonucleotide from nicotinate
Step 1 of 1: nicotinate phosphoribosyltransferase (EC 6.3.4.21). Genes: FA10DRAFT_271559 (A0A316YT43)
  5-phospho-alpha-D-ribose 1-diphosphate + nicotinate + ATP + H2O = nicotinate beta-D-ribonucleotide + ADP + phosphate + diphosphate [RHEA:36163]

Sub-pathway: quinolinate from L-kynurenine
Step 1 of 3: kynurenine 3-monooxygenase (EC 1.14.13.9). Genes: BNA4 (FA10DRAFT_277868, A0A316YYN2)
  L-kynurenine + NADPH + O2 + H(+) = 3-hydroxy-L-kynurenine + NADP(+) + H2O [RHEA:20545]
Step 2 of 3: kynureninase (EC 3.7.1.3). Genes: BNA5 (FA10DRAFT_302325, A0A316YHL6)
  L-kynurenine + H2O = anthranilate + L-alanine + H(+) [RHEA:16813]
  3-hydroxy-L-kynurenine + H2O = 3-hydroxyanthranilate + L-alanine + H(+) [RHEA:25143]
Step 3 of 3: 3-hydroxyanthranilate 3,4-dioxygenase (EC 1.13.11.6). Genes: BNA1 (FA10DRAFT_256358, A0A316YD17)
  3-hydroxyanthranilate + O2 = (2Z,4Z)-2-amino-3-carboxymuconate 6-semialdehyde [RHEA:17953]

Sub-pathway: nicotinate D-ribonucleotide from quinolinate
Step 1 of 1: nicotinate-nucleotide diphosphorylase (carboxylating) (EC 2.4.2.19). Genes: FA10DRAFT_266395 (A0A316YMF4)
  nicotinate beta-D-ribonucleotide + CO2 + diphosphate = quinolinate + 5-phospho-alpha-D-ribose 1-diphosphate + 2 H(+) [RHEA:12733]

Sub-pathway: deamido-NAD(+) from nicotinate D-ribonucleotide
Step 1 of 1: nicotinate-nucleotide adenylyltransferase (EC 2.7.7.18); nicotinamide-nucleotide adenylyltransferase (EC 2.7.7.1). Genes: FA10DRAFT_228126 (A0A316YT75)
  nicotinate beta-D-ribonucleotide + ATP + H(+) = deamido-NAD(+) + diphosphate [RHEA:22860]
  beta-nicotinamide D-ribonucleotide + ATP + H(+) = diphosphate + NAD(+) [RHEA:21360]

Sub-pathway: NAD(+) from deamido-NAD(+) (L-Gln route)
Step 1 of 1: NAD(+) synthase (glutamine-hydrolyzing) (EC 6.3.5.1). Genes: FA10DRAFT_267131 (A0A316YPF7)
  deamido-NAD(+) + L-glutamine + ATP + H2O = L-glutamate + AMP + diphosphate + NAD(+) + H(+) [RHEA:24384]
